Organism: Rikenella microfusus. Proteins placed by automatic annotation (unreviewed entries).

Sub-pathway: pyridoxal 5'-phosphate from pyridoxine 5'-phosphate
Step 1 of 1: pyridoxal 5'-phosphate synthase (EC 1.4.3.5). Genes: pdxH (NCTC11190_00504, A0A379MR25)
  pyridoxine 5'-phosphate + O2 = pyridoxal 5'-phosphate + H2O2 [RHEA:15149]
  pyridoxamine 5'-phosphate + O2 + H2O = pyridoxal 5'-phosphate + H2O2 + NH4(+) [RHEA:15817]

Pathway: pyridoxal 5'-phosphate salvage (cofactor metabolism) in Rikenella microfusus.
